# Nitrogen metabolism - Drosophila serrata
KEGG pathway dsr00910
Organism: Drosophila serrata (Eukaryotes > Animals > Insects > Diptera)
Genes are placed on KEGG's reference pathway by orthology. The organism may not use every step.
Class: Metabolism > Energy metabolism

## Reactions
Ammonia => L-Glutamine. ATP + L-Glutamate + Ammonia <=> ADP + Orthophosphate + L-Glutamine (R00253, EC 6.3.1.2). Catalysed by glutamine synthetase: Gs2 (110176019), Gs1 (110177034).
L-Glutamate <=> Ammonia. L-Glutamate + NAD+ + H2O <=> 2-Oxoglutarate + Ammonia + NADH + H+ (R00243, EC 1.4.1.3). Catalysed by glutamate dehydrogenase (NAD(P)+): Gdh (110188486), bb8 (110191013).
L-Glutamate <=> Ammonia. L-Glutamate + NADP+ + H2O <=> 2-Oxoglutarate + Ammonia + NADPH + H+ (R00248, EC 1.4.1.3). Catalysed by glutamate dehydrogenase (NAD(P)+): Gdh, bb8.
L-Glutamine => L-Glutamate. 2 L-Glutamate + NAD+ <=> L-Glutamine + 2-Oxoglutarate + NADH + H+ (R00093, EC 1.4.1.14). Catalysed by glutamate synthase (NADH): 110190291.
CO2 => HCO3-. HCO3- + H+ <=> CO2 + H2O (R10092, EC 4.2.1.1). Catalysed by carbonic anhydrase: CAH15 (110182996), CAH3 (110184451), CAH1 (110185947), CAH9 (110186454), CAH2 (110187080), CAH4 (110187849), CAH8 (110188031), 110188355, 110188452, CAH13 (110189444), CAH5 (110191144), CAH6 (110191162); carbonic anhydrase: CAHbeta (110191734).
